One subsystem of Xam_Biomass&Xanthan(completed_mar15)_model (davidoctaviobotero/Xpm_metabolic_model), a genome-scale metabolic model of Xanthomonas phaseoli pv. manihotis str. CIO151: 13 reactions and 18 genes.
The model file names no subsystems; reactions are grouped by the subsystem or pathway that their identifiers have in BiGG, VMH, KEGG or MetaCyc, so a group may be only a fragment of its pathway.

1. Acetyl-CoA carboxylase (biotin-dependent), EC 6.4.1.2
   Acetyl-CoA + Carboxybiotin-carboxyl-carrier protein -> Holo-[carboxylase] + Malonyl CoA C24H33N7O19P3S  (cytosol)
   Genes: 1185660.4.peg.1647 and 1185660.4.peg.2620

2. Biotin carboxylase, EC 6.3.4.14, 6.4.1.1
   ADP C10H12N5O10P2 + Carboxybiotin-carboxyl-carrier protein + H+ + Phosphate -> ATP C10H12N5O13P3 + Holo-[carboxylase] + Bicarbonate  (cytosol)
   Genes: 1185660.4.peg.3996 and 1185660.4.peg.3996 and 1185660.4.peg.513 and 1185660.4.peg.511

3. HACDp, EC 1.1.1.211, 1.1.1.35
   3-Oxoacyl-CoA + H+ + NADH <-> (S)-3-Hydroxyacyl-CoA + NAD+  (cytosol)
   Genes: 1185660.4.peg.2234 or 1185660.4.peg.1548

4. 3-oxoacyl-[acyl-carrier-protein] reductase (n-C4:0), EC 1.1.1.100, 2.3.1.-, 2.3.1.85
   Acetoacetyl-ACP + H+ + NADPH <-> (R)-3-Hydroxybutanoyl-[acyl-carrier protein] + NADP+  (cytosol)
   Genes: 1185660.4.peg.401 or 1185660.4.peg.409 or 1185660.4.peg.1143 or 1185660.4.peg.4522 or 1185660.4.peg.3578 or 1185660.4.peg.1112 or 1185660.4.peg.3753

5. Fatty acyl ACP synthase  n C140ACP   mitochondrial
   ACP + CO2 + H2O + Myristoyl-ACP (n-C14:0ACP) + 2 NADP+ -> Dodecanoyl-ACP (n-C12:0ACP) + 2 H+ + Malonyl-[acyl-carrier protein] + 2 NADPH  (cytosol)
   Genes: unknown gene

6. dodecanoyl-[acyl-carrier-protein]:malonyl-[acyl-carrier-protein], EC 2.3.1.179, 2.3.1.180, 2.3.1.41
   Dodecanoyl-ACP (n-C12:0ACP) + Malonyl-[acyl-carrier protein] -> 3-Oxotetradecanoyl-[acyl-carrier protein] + ACP + CO2  (cytosol)
   Genes: ((1185660.4.peg.1140 or 1185660.4.peg.2283) and 1185660.4.peg.1145) or 1185660.4.peg.3695

7. (3R)-3-Hydroxytetradecanoyl-[acyl-carrier-protein]:NADP+, EC 1.1.1.100, 2.3.1.85, 2.3.1.86
   3-Oxotetradecanoyl-[acyl-carrier protein] + NADPH <-> (R)-3-Hydroxytetradecanoyl-[acyl-carrier protein] + NADP+  (cytosol)
   Genes: 1185660.4.peg.3578 or 1185660.4.peg.1143 or 1185660.4.peg.4522 or 1185660.4.peg.401 or 1185660.4.peg.409 or 1185660.4.peg.1112 or 1185660.4.peg.3753

8. Octanoyl-[acyl-carrier protein]:malonyl-[acyl-carrier-protein], EC 2.3.1.179, 2.3.1.180, 2.3.1.41
   Malonyl-[acyl-carrier protein] + Octanoyl-ACP (n-C8:0ACP) -> 3-Oxodecanoyl-[acyl-carrier protein] + ACP + CO2  (cytosol)
   Genes: ((1185660.4.peg.1140 or 1185660.4.peg.2283) and 1185660.4.peg.1145) or 1185660.4.peg.3695

9. Tetradecanoyl-[acyl-carrier protein]:malonyl-[acyl-carrier-protein], EC 2.3.1.179, 2.3.1.180, 2.3.1.41
   Malonyl-[acyl-carrier protein] + Myristoyl-ACP (n-C14:0ACP) -> 3-Oxohexadecanoyl-[acyl-carrier protein] + ACP + CO2  (cytosol)
   Genes: ((1185660.4.peg.2283 or 1185660.4.peg.1140) and 1185660.4.peg.1145) or 1185660.4.peg.3695

10. (3R)-3-Hydroxypalmitoyl-[acyl-carrier-protein]:NADP+ oxidoreductase, EC 1.1.1.100, 2.3.1.85, 2.3.1.86
   3-Oxohexadecanoyl-[acyl-carrier protein] + NADPH <-> R-3-hydroxypalmitoyl-[acyl-carrier protein] + NADP+  (cytosol)
   Genes: 1185660.4.peg.1112 or 1185660.4.peg.3753 or 1185660.4.peg.3578 or 1185660.4.peg.409 or 1185660.4.peg.401 or 1185660.4.peg.4522 or 1185660.4.peg.1143

11. butyryl-[acyl-carrier protein]:malonyl-[acyl-carrier-protein], EC 2.3.1.179, 2.3.1.180, 2.3.1.41
   Butyryl-ACP (n-C4:0ACP) + Malonyl-[acyl-carrier protein] -> 3-Oxohexanoyl-[acyl-carrier protein] + ACP + CO2  (cytosol)
   Genes: (1185660.4.peg.1145 and (1185660.4.peg.1140 or 1185660.4.peg.2283)) or 1185660.4.peg.3695

12. Acyl-[acyl-carrier-protein]:malonyl-[acyl-carrier-protein], EC 2.3.1.179, 2.3.1.180, 2.3.1.41
   Acetyl-ACP + Malonyl-[acyl-carrier protein] -> ACP + Acetoacetyl-ACP + CO2  (cytosol)
   Genes: (1185660.4.peg.1145 and (1185660.4.peg.1140 or 1185660.4.peg.2283)) or 1185660.4.peg.3695

13. Decanoyl-[acyl-carrier protein]:malonyl-[acyl-carrier-protein], EC 2.3.1.179, 2.3.1.180, 2.3.1.41
   Decanoyl-ACP (n-C10:0ACP) + Malonyl-[acyl-carrier protein] -> 3-Oxododecanoyl-[acyl-carrier protein] + ACP + CO2  (cytosol)
   Genes: (1185660.4.peg.1145 and (1185660.4.peg.1140 or 1185660.4.peg.2283)) or 1185660.4.peg.3695

Genes: 1185660.4.peg.401, 1185660.4.peg.409, 1185660.4.peg.1143, 1185660.4.peg.4522, 1185660.4.peg.3578, 1185660.4.peg.1112, 1185660.4.peg.3753, 1185660.4.peg.1647, 1185660.4.peg.2620, 1185660.4.peg.3996, 1185660.4.peg.513, 1185660.4.peg.511, 1185660.4.peg.2234, 1185660.4.peg.1548, 1185660.4.peg.1140, 1185660.4.peg.2283, 1185660.4.peg.1145, 1185660.4.peg.3695

Subsystem: Fatty acid biosynthesis